Organism: Lupinus albus
Source: MapMan bin assignment (PLAZA 5.0)

Genes assigned to this bin (2):
- Lalb_Chr18g0047321
- Lalb_Chr21g0306761

MapMan bin: Protein homeostasis > ubiquitin-proteasome system > ubiquitin-fold protein conjugation > Cullin-based ubiquitylation complexes > CUL3-BTB E3 ubiquitin ligase complexes > BTB/POZ substrate adaptor activities > substrate adaptor (SETH6)
Identifier: 19.2.2.8.2.2.11
Parent bin: Protein homeostasis > ubiquitin-proteasome system > ubiquitin-fold protein conjugation > Cullin-based ubiquitylation complexes > CUL3-BTB E3 ubiquitin ligase complexes > BTB/POZ substrate adaptor activities
